Organism: Methylobacterium terricola. Proteins placed by automatic annotation (unreviewed entries).

Sub-pathway: S-methyl-5-thio-alpha-D-ribose 1-phosphate from S-methyl-5'-thioadenosine (phosphorylase route)
Step 1 of 1: S-methyl-5'-thioadenosine phosphorylase (EC 2.4.2.28). Genes: mtnP (FF100_21185, A0A5C4LE71)
  S-methyl-5'-thioadenosine + phosphate = 5-(methylsulfanyl)-alpha-D-ribose 1-phosphate + adenine [RHEA:11852]

Sub-pathway: L-methionine from S-methyl-5-thio-alpha-D-ribose 1-phosphate
Step 1 of 6: S-methyl-5-thioribose-1-phosphate isomerase (EC 5.3.1.23). Genes: mtnA (FF100_27255, A0A5C4LC27)
  5-(methylsulfanyl)-alpha-D-ribose 1-phosphate = 5-(methylsulfanyl)-D-ribulose 1-phosphate [RHEA:19989]
  5-deoxy-alpha-D-ribose 1-phosphate = 5-deoxy-D-ribulose 1-phosphate [RHEA:61296]

Pathway: L-methionine biosynthesis via salvage pathway (amino-acid biosynthesis) in Methylobacterium terricola.
